Myo-inositol biosynthesis in Aeribacillus pallidus

Class: Polyol metabolism. Proteins placed by automatic annotation (unreviewed entries).

Sub-pathway: myo-inositol from D-glucose 6-phosphate
Step 2 of 2: inositol-phosphate phosphatase (EC 3.1.3.25). Genes: AZI98_18150 (A0A167YWJ0)
  a myo-inositol phosphate + H2O = myo-inositol + phosphate [RHEA:24056]
